Phospholipid biosynthesis in Candidatus Nitrosarchaeum limnium SFB1

Genome GCA_000204585.1 (Nitrososphaerota); 2 of 8 orthologous groups present.

- PgsA, Phosphatidylglycerophosphate synthase (COG0558; EC 2.7.8.5): Nlim_0590 (EGG42409.1, 193 aa)
  a CDP-1,2-diacyl-sn-glycerol + sn-glycerol 3-phosphate = a 1,2-diacyl-sn-glycero-3-phospho-(1'-sn-glycero-3'-phosphate) + CMP + H(+)
- PgpB, Membrane-associated phospholipid phosphatase (COG0671; EC 3.1.3.27): Nlim_0039 (EGG43084.1, 167 aa)
  a 1,2-diacyl-sn-glycero-3-phospho-(1'-sn-glycero-3'-phosphate) + H2O = a 1,2-diacyl-sn-glycero-3-phospho-(1'-sn-glycerol) + phosphate
Not found in this genome: PlsB (COG2937), PlsC (COG0204), CdsA (COG0575), Cls (COG1502), Psd (COG0688), PgpA (COG1267)
